Tryptophan metabolism in Loktanella vestfoldensis SMR4r
Subsystem of AGORA2 Loktanella vestfoldensis SMR4r, a genome-scale metabolic model of Loktanella vestfoldensis SMR4r, version 2.01. It holds 11 reactions and 13 genes.
Reactions are grouped by the subsystem they have in other AGORA2 strains.

- 2 Acetyl-CoA <=> Acetoacetyl-CoA + CoA in the cytoplasm. Acetyl Coenzyme A C-Acetyltransferase (EC 2.3.1.9), encoded by LOKVESSMR4R_RS01475 or LOKVESSMR4R_RS02510 or LOKVESSMR4R_RS11660 or LOKVESSMR4R_RS11660 or LOKVESSMR4R_RS01475 or LOKVESSMR4R_RS19400 or LOKVESSMR4R_RS02510.
- chorismate + L-glutamine => anthranilate + L-glutamate + H+ + Pyruvate in the cytoplasm. anthranilate synthase (EC 4.1.3.27), encoded by LOKVESSMR4R_RS06200 and LOKVESSMR4R_RS06190.
- anthranilate + 5-Phospho-alpha-D-ribose 1-diphosphate => Diphosphate + N-(5-Phospho-D-ribosyl)anthranilate in the cytoplasm. anthranilate phosphoribosyltransferase (EC 2.4.2.18), encoded by LOKVESSMR4R_RS06185.
- N-(5-Phospho-D-ribosyl)anthranilate <=> 1-(2-Carboxyphenylamino)-1-deoxy-D-ribulose 5-phosphate in the cytoplasm. phosphoribosylanthranilate isomerase (EC 5.3.1.24), encoded by LOKVESSMR4R_RS10995.
- 1-(2-Carboxyphenylamino)-1-deoxy-D-ribulose 5-phosphate + H+ => C-(3-Indolyl)-glycerol 3-phosphate + CO2 + H2O in the cytoplasm. indole-3-glycerol-phosphate synthase (EC 4.1.1.48), encoded by LOKVESSMR4R_RS06175.
- C-(3-Indolyl)-glycerol 3-phosphate + L-serine => Glyceraldehyde 3-phosphate + H2O + L-tryptophan in the cytoplasm. tryptophan synthase (indoleglycerol phosphate) (EC 4.2.1.20), encoded by LOKVESSMR4R_RS10945 and LOKVESSMR4R_RS10990.
- C-(3-Indolyl)-glycerol 3-phosphate <=> Glyceraldehyde 3-phosphate + Indole in the cytoplasm. (1S,2R)-1-C-(indol-3-yl)glycerol 3-phosphate (EC 4.2.1.20), encoded by LOKVESSMR4R_RS10990 and LOKVESSMR4R_RS10945.
- Indole + L-serine => H2O + L-tryptophan in the cytoplasm. tryptophan synthase (indole) (EC 4.2.1.122, 4.2.1.20), encoded by LOKVESSMR4R_RS10990 and LOKVESSMR4R_RS10945.
- O2 + L-tryptophan => CO2 + H2O + Indole-3-acetamide in the cytoplasm. Tryptophan 2-monooxygenase (EC 1.13.12.3), encoded by LOKVESSMR4R_RS04755.
- chorismate + Ammonium => anthranilate + H2O + H+ + Pyruvate in the cytoplasm. anthranilate synthase 2 (EC 4.1.3.27), encoded by LOKVESSMR4R_RS06200 and LOKVESSMR4R_RS06190.
- H2O + 3-hydroxy-L-kynurenine => 3-hydroxyanthranilate + L-alanine in the cytoplasm. 3-Hydroxy-L-Kynurenine Hydrolase (EC 3.7.1.3), encoded by LOKVESSMR4R_RS09095.